EMBL GEMs Bacillus krulwichiae AM31D: Purine and Pyrimidine Biosynthesis
Organism: Bacillus krulwichiae AM31D
20 reactions and 21 genes.
The model file names no subsystems; reactions are grouped by the subsystem or pathway that their identifiers have in BiGG, VMH, KEGG or MetaCyc, so a group may be only a fragment of its pathway.

1. Phosphoribosylaminoimidazole carboxylase (AIRC2), EC 6.3.4.18
   5-amino-1-(5-phospho-D-ribosyl)imidazole + ATP + Bicarbonate → 5-phosphoribosyl-5-carboxyaminoimidazole + ADP + H+ + Phosphate  (cytosol)
   Genes: WP_066150985.1

2. Phosphoribosylaminoimidazole carboxylase (mutase rxn) (AIRC3), EC 5.4.99.18
   5-amino-1-(5-phospho-D-ribosyl)imidazole-4-carboxylate ⇌ 5-phosphoribosyl-5-carboxyaminoimidazole  (cytosol)
   Genes: WP_066150985.1

3. Aspartate carbamoyltransferase (ASPCT), EC 2.1.3.2
   L-Aspartate + Carbamoyl phosphate → N-Carbamoyl-L-aspartate + H+ + Phosphate  (cytosol)
   Genes: WP_066150402.1

4. Dihydroorotase (DHORTS), EC 3.5.2.3
   (S)-Dihydroorotate + H2O ⇌ N-Carbamoyl-L-aspartate + H+  (cytosol)
   Genes: WP_066150399.1

5. CTP synthase (glutamine) (CTPS2), EC 6.3.4.2
   ATP + L-Glutamine + H2O + UTP → ADP + CTP + L-Glutamate + 2 H+ + Phosphate  (cytosol)
   Genes: WP_066154997.1

6. Dihydoorotic acid dehydrogenase  irreversible (DHORDi), EC 1.3.99.11
   (S)-Dihydroorotate + O2 → Hydrogen peroxide + Orotate  (cytosol)
   Genes: WP_066150394.1 and WP_085449801.1

7. Orotate phosphoribosyltransferase (ORPT), EC 2.4.2.10
   Orotidine 5'-phosphate + Diphosphate ⇌ Orotate + 5-Phospho-alpha-D-ribose 1-diphosphate  (cytosol)
   Genes: WP_066150387.1

8. Glutamine phosphoribosyldiphosphate amidotransferase (GLUPRT), EC 2.4.2.14
   L-Glutamine + H2O + 5-Phospho-alpha-D-ribose 1-diphosphate → L-Glutamate + Diphosphate + 5-Phospho-beta-D-ribosylamine  (cytosol)
   Genes: WP_066158510.1

9. Phosphoribosylglycinamide synthase (PRAGSr), EC 6.3.4.13
   ATP + Glycine + 5-Phospho-beta-D-ribosylamine ⇌ ADP + N1-(5-Phospho-D-ribosyl)glycinamide + H+ + Phosphate  (cytosol)
   Genes: WP_066158503.1

10. Phosphoribosylglycinamide formyltransferase (GARFT), EC 2.1.2.2
   10-Formyltetrahydrofolate + N1-(5-Phospho-D-ribosyl)glycinamide ⇌ N2-Formyl-N1-(5-phospho-D-ribosyl)glycinamide + H+ + 5,6,7,8-Tetrahydrofolate  (cytosol)
   Genes: WP_066158506.1

11. Phosphoribosylaminoimidazolecarboxamide formyltransferase (AICART), EC 2.1.2.3
   10-Formyltetrahydrofolate + 5-Amino-1-(5-Phospho-D-ribosyl)imidazole-4-carboxamide ⇌ 5-Formamido-1-(5-phospho-D-ribosyl)imidazole-4-carboxamide + 5,6,7,8-Tetrahydrofolate  (cytosol)
   Genes: WP_066158504.1

12. Orotidine-5'-phosphate decarboxylase (OMPDC), EC 4.1.1.23
   H+ + Orotidine 5'-phosphate → CO2 + UMP  (cytosol)
   Genes: WP_066150389.1

13. Phosphoribosylaminoimidazolesuccinocarboxamide synthase (PRASCSi), EC 6.3.2.6
   5-amino-1-(5-phospho-D-ribosyl)imidazole-4-carboxylate + L-Aspartate + ATP → (S)-2-[5-Amino-1-(5-phospho-D-ribosyl)imidazole-4-carboxamido]succinate + ADP + H+ + Phosphate  (cytosol)
   Genes: WP_066158519.1

14. Adenylosuccinate lyase (ADSL2r), EC 4.3.2.2
   (S)-2-[5-Amino-1-(5-phospho-D-ribosyl)imidazole-4-carboxamido]succinate ⇌ 5-Amino-1-(5-Phospho-D-ribosyl)imidazole-4-carboxamide + Fumarate  (cytosol)
   Genes: WP_066158522.1

15. Adenylsuccinate lyase (ADSL1r), EC 4.3.2.2
   N6-(1,2-Dicarboxyethyl)-AMP ⇌ AMP + Fumarate  (cytosol)
   Genes: WP_066158522.1

16. Adenylosuccinate synthase (ADSS), EC 6.3.4.4
   L-Aspartate + GTP + IMP → N6-(1,2-Dicarboxyethyl)-AMP + GDP + 2 H+ + Phosphate  (cytosol)
   Genes: WP_066155275.1

17. Guanylate kinase  GMPdATP (GK2), EC 2.7.4.8
   DATP + GMP ⇌ DADP + GDP  (cytosol)
   Genes: WP_066150369.1

18. GMP reductase (GMPR), EC 1.7.1.7
   GMP + 2 H+ + NADPH → IMP + NADP+ + Ammonium  (cytosol)
   Genes: WP_066154408.1

19. IMP dehydrogenase (IMPD), EC 1.1.1.205
   H2O + IMP + NAD+ → H+ + NADH + Xanthosine 5'-phosphate  (cytosol)
   Genes: WP_066149362.1 or WP_066161091.1

20. GMP synthase (GMPS2), EC 6.3.5.2
   ATP + L-Glutamine + H2O + Xanthosine 5'-phosphate → AMP + L-Glutamate + GMP + 2 H+ + Diphosphate  (cytosol)
   Genes: WP_066158676.1 or WP_066160664.1